# Medtr8g017210 targets

Organism: Medicago truncatula
Source: PlantRegMap
Method: promoter scan with the factor's binding motif, no further support

Genes with the motif in their promoter (1515):
Medtr4g132340, Medtr8g068750, Medtr2g095260, Medtr1g095500, Medtr8g479430, Medtr0002s0820, Medtr7g055793, Medtr2g012930, Medtr2g028140, Medtr7g081655, Medtr7g070940, Medtr3g014600, Medtr7g024990, Medtr3g049780, Medtr3g092040, Medtr1g106600, Medtr7g444860, Medtr7g024360, Medtr4g074350, Medtr6g086575, Medtr1g105430, Medtr7g032660, Medtr8g026830, Medtr2g069920, Medtr2g010940,
Medtr1g011670, Medtr2g070320, Medtr7g094620, Medtr2g023050, Medtr7g091510, Medtr4g077763, Medtr6g051690, Medtr8g073120, Medtr2g055450, Medtr5g082110, Medtr3g074250, Medtr2g091215, Medtr5g067520, Medtr4g094212, Medtr5g067480, Medtr8g470550, Medtr1g016410, Medtr3g467090, Medtr4g006760, Medtr4g047610, Medtr4g074875, Medtr1g116100, Medtr4g118885, Medtr4g091740, Medtr3g057870,
Medtr5g078100, Medtr4g065810, Medtr3g050420, Medtr4g006040, Medtr8g068730, Medtr6g090290, Medtr4g036205, Medtr3g463830, Medtr6g464640, Medtr4g095032, Medtr3g072300, Medtr4g063500, Medtr7g039450, Medtr5g022620, Medtr3g049960, Medtr4g069940, Medtr0039s0060, Medtr4g085880, Medtr4g082160, Medtr7g086000, Medtr3g079915, Medtr4g131060, Medtr2g072400, Medtr8g095440, Medtr6g060600,
Medtr4g082335, Medtr8g014660, Medtr3g462910, Medtr0017s0100, Medtr5g035900, Medtr3g102180, Medtr5g081450, Medtr4g132410, Medtr2g101650, Medtr4g058900, Medtr4g027115, Medtr3g049730, Medtr2g089925, Medtr7g069100, Medtr6g464620, Medtr7g009430, Medtr7g107560, Medtr1g050130, Medtr8g011090, Medtr3g109160, Medtr3g103330, Medtr8g062040, Medtr3g093740, Medtr5g026560, Medtr4g092790,
Medtr5g024770, Medtr2g102850, Medtr1g055120, Medtr4g090525, Medtr0649s0020, Medtr3g027580, Medtr8g101390, Medtr2g026625, Medtr1g094980, Medtr6g016340, Medtr4g071710, Medtr7g070425, Medtr3g109630, Medtr4g134580, Medtr1g017870, Medtr1g111380, Medtr7g070250, Medtr1g104630, Medtr1g029840, Medtr4g095048, Medtr1g090940, Medtr4g089115, Medtr4g087635, Medtr0011s0260, Medtr4g061910,
Medtr3g032420, Medtr8g024600, Medtr5g074360, Medtr4g115890, Medtr7g481590, Medtr2g025230, Medtr8g467960, Medtr4g100800, Medtr6g036510, Medtr7g070937, Medtr0380s0040, Medtr4g081270, Medtr3g438030, Medtr5g035670, Medtr2g070230, Medtr2g064035, Medtr1g092540, Medtr2g102243, Medtr7g010545, Medtr4g065080, Medtr8g039910, Medtr6g023230, Medtr2g102090, Medtr7g087900, Medtr4g078220,
Medtr5g040460, Medtr2g021950, Medtr2g087540, Medtr2g033270, Medtr7g117530, Medtr1g104650, Medtr5g025080, Medtr3g111670, Medtr1g031150, Medtr5g011460, Medtr4g095780, Medtr1g021638, Medtr4g088760, Medtr6g042000, Medtr1g110370, Medtr4g033170, Medtr2g013210, Medtr3g103970, Medtr3g116870, Medtr6g092890, Medtr4g109510, Medtr7g086080, Medtr3g052210, Medtr4g086450, Medtr2g097420,
Medtr2g049440, Medtr7g070510, Medtr3g067585, Medtr3g079200, Medtr3g109970, Medtr4g120460, Medtr7g009420, Medtr8g467450, Medtr8g461860, Medtr4g036580, Medtr5g090040, Medtr4g092830, Medtr2g015580, Medtr7g010860, Medtr6g445320, Medtr0076s0010, Medtr3g057970, Medtr1g050328, Medtr4g019210, Medtr6g092940, Medtr1g114240, Medtr5g046210, Medtr2g099700, Medtr8g090365, Medtr1g022015,
Medtr8g061330, Medtr4g110110, Medtr3g011800, Medtr3g080970, Medtr6g035325, Medtr7g059040, Medtr6g034795, Medtr0105s0170, Medtr2g035810, Medtr8g045880, Medtr3g098970, Medtr7g073200, Medtr1g102410, Medtr5g023980, Medtr2g017450, Medtr4g134770, Medtr2g038680, Medtr2g435360, Medtr2g029820, Medtr1g059930, Medtr4g054735, Medtr4g019660, Medtr8g012550, Medtr5g096040, Medtr4g083140,
Medtr3g104200, Medtr6g033215, Medtr8g076320, Medtr2g089915, Medtr2g034480, Medtr8g068740, Medtr8g469710, Medtr8g470080, Medtr0062s0090, Medtr7g056560, Medtr3g029550, Medtr8g070095, Medtr4g101410, Medtr4g122090, Medtr5g068050, Medtr1g008160, Medtr2g036480, Medtr1g101040, Medtr7g055787, Medtr6g088675, Medtr1g114270, Medtr7g105820, Medtr3g117100, Medtr2g099490, Medtr1g117100,
Medtr1g032300, Medtr3g097420, Medtr7g032900, Medtr3g083960, Medtr5g093190, Medtr7g089080, Medtr7g096960, Medtr6g460640, Medtr8g012795, Medtr2g017785, Medtr1g100623, Medtr8g042910, Medtr7g090820, Medtr6g028130, Medtr1g062620, Medtr1g077690, Medtr3g086010, Medtr4g088905, Medtr3g018925, Medtr2g450630, Medtr4g113625, Medtr0034s0130, Medtr2g083220, Medtr4g107040, Medtr8g103470,
Medtr5g083770, Medtr6g055700, Medtr8g085320, Medtr1g047210, Medtr2g017720, Medtr6g084640, Medtr8g012420, Medtr4g017370, Medtr4g096770, Medtr5g076505, Medtr3g064040, Medtr5g055770, Medtr6g072570, Medtr4g082330, Medtr3g062840, Medtr8g080330, Medtr1g018130, Medtr7g008960, Medtr8g032030, Medtr7g085450, Medtr3g011370, Medtr4g077300, Medtr4g063910, Medtr2g090605, Medtr7g027265,
Medtr2g019210, Medtr7g104650, Medtr1g107510, Medtr1g011380, Medtr1g087420, Medtr2g032140, Medtr8g099045, Medtr2g008500, Medtr4g056390, Medtr1g083390, Medtr7g068600, Medtr1g056740, Medtr5g062630, Medtr5g084790, Medtr8g037700, Medtr5g024970, Medtr2g032120, Medtr7g100300, Medtr6g004310, Medtr7g117200, Medtr4g011540, Medtr5g036950, Medtr4g128860, Medtr4g032680, Medtr2g079770,
Medtr5g077220, Medtr7g061140, Medtr2g079510, Medtr3g085530, Medtr2g098630, Medtr8g087810, Medtr2g035070, Medtr5g032190, Medtr7g082640, Medtr0024s0250, Medtr7g059425, Medtr3g111840, Medtr1g106085, Medtr1g052065, Medtr3g049925, Medtr4g109830, Medtr3g104080, Medtr2g079270, Medtr7g056603, Medtr8g013030, Medtr2g438760, Medtr8g090215, Medtr4g057990, Medtr2g014310, Medtr8g069775,
Medtr8g014860, Medtr4g102900, Medtr2g026040, Medtr6g021915, Medtr4g127520, Medtr1g098980, Medtr6g034270, Medtr5g063400, Medtr5g015210, Medtr1g060790, Medtr1g098530, Medtr4g091470, Medtr8g031490, Medtr1g111590, Medtr4g072350, Medtr3g086050, Medtr4g080777, Medtr5g010820, Medtr2g029350, Medtr7g451650, Medtr7g096390, Medtr6g043600, Medtr6g051890, Medtr0194s0040, Medtr6g049080,
Medtr2g079330, Medtr1g044450, Medtr3g088670, Medtr2g028400, Medtr6g047750, Medtr8g052190, Medtr3g025330, Medtr3g090980, Medtr5g095900, Medtr6g478220, Medtr2g086283, Medtr3g077420, Medtr1g070170, Medtr6g060440, Medtr7g070690, Medtr4g019370, Medtr5g071340, Medtr4g118770, Medtr8g011340, Medtr2g089795, Medtr3g463380, Medtr8g103520, Medtr1g055165, Medtr5g098550, Medtr3g095790,
Medtr8g037235, Medtr1g026560, Medtr1g020080, Medtr4g132910, Medtr4g082340, Medtr0065s0110, Medtr5g063600, Medtr3g099380, Medtr8g468090, Medtr2g037770, Medtr7g059480, Medtr7g021440, Medtr8g072430, Medtr7g114570, Medtr2g038570, Medtr3g019520, Medtr1g113940, Medtr4g105070, Medtr5g064345, Medtr2g058450, Medtr8g015340, Medtr5g089080, Medtr1g046090, Medtr8g107450, Medtr6g042730,
Medtr7g024140, Medtr3g073005, Medtr5g009720, Medtr4g130650, Medtr1g016390, Medtr8g106900, Medtr4g021465, Medtr7g070810, Medtr8g010530, Medtr8g079360, Medtr6g057780, Medtr5g084850, Medtr6g087670, Medtr8g096170, Medtr4g125770, Medtr8g071210, Medtr3g095750, Medtr1g015450, Medtr2g075490, Medtr8g442750, Medtr1g061660, Medtr8g461690, Medtr5g058430, Medtr1g104850, Medtr4g068020,
Medtr5g026880, Medtr4g081330, Medtr7g096220, Medtr3g011830, Medtr0016s0040, Medtr5g019120, Medtr1g098700, Medtr5g084270, Medtr2g037690, Medtr1089s0010, Medtr8g074760, Medtr6g077880, Medtr4g094238, Medtr1g073860, Medtr4g006450, Medtr4g073280, Medtr2g102267, Medtr5g007870, Medtr2g014480, Medtr3g084430, Medtr7g028800, Medtr8g040925, Medtr8g080160, Medtr7g071110, Medtr7g090590,
Medtr2g014650, Medtr1g031480, Medtr8g085220, Medtr4g019690, Medtr2g094650, Medtr1g051210, Medtr8g020970, Medtr1g027700, Medtr1g052835, Medtr6g016920, Medtr8g016440, Medtr7g067675, Medtr5g022970, Medtr3g035590, Medtr3g086390, Medtr7g063970, Medtr1g073440, Medtr7g068320, Medtr4g060890, Medtr8g066760, Medtr1g114340, Medtr4g114770, Medtr1g112520, Medtr5g082360, Medtr1g046020,
Medtr4g059833, Medtr5g070690, Medtr6g027480, Medtr3g056625, Medtr1g111450, Medtr8g047240, Medtr3g055330, Medtr7g089860, Medtr3g068140, Medtr5g019165, Medtr5g029620, Medtr1g116660, Medtr4g083210, Medtr1g054555, Medtr4g062330, Medtr7g014180, Medtr8g447230, Medtr0771s0010, Medtr5g017370, Medtr6g037360, Medtr8g040410, Medtr3g086740, Medtr4g107950, Medtr2g017795, Medtr1g022480,
Medtr7g063730, Medtr2g084530, Medtr6g018770, Medtr7g105790, Medtr1g072500, Medtr0650s0010, Medtr2g064305, Medtr3g083005, Medtr4g043650, Medtr7g062920, Medtr4g092520, Medtr7g089240, Medtr8g077680, Medtr1g026650, Medtr3g072900, Medtr1g050402, Medtr5g010470, Medtr2g071880, Medtr5g076250, Medtr3g018620, Medtr5g090990, Medtr7g084090, Medtr3g045790, Medtr1g040525, Medtr2g012740,
Medtr1g105630, Medtr8g099375, Medtr6g022570, Medtr0247s0040, Medtr8g093730, Medtr5g040310, Medtr5g088630, Medtr4g080790, Medtr3g072890, Medtr6g488150, Medtr1g103690, Medtr1g054840, Medtr2g078750, Medtr4g127710, Medtr6g018690, Medtr3g088435, Medtr3g479620, Medtr0912s0010, Medtr3g114090, Medtr6g080650, Medtr4g010130, Medtr4g048220, Medtr5g062290, Medtr3g045450, Medtr4g128020,
Medtr5g065350, Medtr5g077690, Medtr4g091020, Medtr8g042820, Medtr6g075950, Medtr1g009200, Medtr3g086770, Medtr2g102010, Medtr5g012490, Medtr4g103960, Medtr1g041085, Medtr2g091205, Medtr3g110055, Medtr6g023235, Medtr1g084170, Medtr7g022770, Medtr6g082760, Medtr7g109210, Medtr0543s0010, Medtr4g032540, Medtr1g081950, Medtr1g067450, Medtr1g043770, Medtr3g071750, Medtr3g024200,
Medtr1g085980, Medtr6g006240, Medtr7g027017, Medtr5g057640, Medtr8g070870, Medtr8g041280, Medtr4g134350, Medtr3g456030, Medtr4g077520, Medtr5g011500, Medtr1g054750, Medtr3g015270, Medtr0197s0070, Medtr3g069590, Medtr3g073010, Medtr3g109650, Medtr7g099540, Medtr3g080280, Medtr5g069950, Medtr5g074370, Medtr2g037490, Medtr4g088585, Medtr7g114210, Medtr7g022730, Medtr1g112430,
Medtr5g092620, Medtr2g080970, Medtr1g007650, Medtr1g057190, Medtr4g077900, Medtr3g435450, Medtr1g021110, Medtr2g022210, Medtr8g466410, Medtr0022s0360, Medtr1g107360, Medtr1g016460, Medtr5g024360, Medtr3g082770, Medtr4g080060, Medtr8g103233, Medtr4g105470, Medtr4g094602, Medtr8g093000, Medtr1g104610, Medtr7g072710, Medtr2g027550, Medtr6g005640, Medtr3g098460, Medtr1g048260,
Medtr4g051640, Medtr1g039270, Medtr5g021160, Medtr5g011210, Medtr6g053020, Medtr1g115415, Medtr4g050830, Medtr3g098210, Medtr4g079380, Medtr3g050240, Medtr5g083370, Medtr5g094450, Medtr4g088255, Medtr7g011830, Medtr0268s0070, Medtr8g005265, Medtr2g090360, Medtr2g437530, Medtr5g082770, Medtr7g053560, Medtr3g028560, Medtr4g101980, Medtr1g016310, Medtr5g017480, Medtr5g016870,
Medtr2g039360, Medtr8g007285, Medtr1g050370, Medtr1g037700, Medtr0028s0030, Medtr0492s0020, Medtr5g010690, Medtr2g034650, Medtr4g054580, Medtr1g054940, Medtr4g104790, Medtr1g036750, Medtr5g026620, Medtr5g042260, Medtr5g056550, Medtr2g013060, Medtr7g081200, Medtr4g134530, Medtr7g100540, Medtr3g088480, Medtr8g020250, Medtr4g037355, Medtr5g076525, Medtr5g044765, Medtr5g093460,
Medtr2g031620, Medtr7g117020, Medtr7g044920, Medtr0160s0040, Medtr8g469820, Medtr0003s0630, Medtr8g009950, Medtr4g057550, Medtr5g097360, Medtr1g034480, Medtr3g101490, Medtr7g111010, Medtr1g018020, Medtr8g079400, Medtr4g097720, Medtr5g049110, Medtr3g104160, Medtr8g005750, Medtr3g021080, Medtr5g092670, Medtr6g022520, Medtr4g088785, Medtr5g022900, Medtr1g024085, Medtr3g077870,
Medtr7g091040, Medtr5g094635, Medtr3g050830, Medtr2g055970, Medtr7g066680, Medtr6g016795, Medtr3g067570, Medtr2g040500, Medtr7g074540, Medtr6g027370, Medtr5g096855, Medtr4g039510, Medtr5g053450, Medtr5g024850, Medtr1g105640, Medtr2g075650, Medtr1g076580, Medtr4g100420, Medtr8g061890, Medtr8g470540, Medtr1g115175, Medtr5g085540, Medtr7g105920, Medtr8g009710, Medtr5g040040,
Medtr4g029530, Medtr4g025620, Medtr8g102430, Medtr8g077420, Medtr3g049870, Medtr4g032730, Medtr1g076360, Medtr4g066650, Medtr3g021440, Medtr7g021060, Medtr1g069955, Medtr8g038230, Medtr5g033680, Medtr5g095770, Medtr4g057330, Medtr4g060880, Medtr1g008710, Medtr3g451030, Medtr3g052720, Medtr5g430360, Medtr3g091570, Medtr2g013930, Medtr3g071550, Medtr2g094160, Medtr3g063090,
Medtr4g120300, Medtr2g029020, Medtr5g009670, Medtr3g110460, Medtr4g023300, Medtr7g066120, Medtr7g112460, Medtr3g079550, Medtr7g075140, Medtr0373s0020, Medtr6g015177, Medtr6g082080, Medtr5g085910, Medtr8g080640, Medtr6g453130, Medtr7g086730, Medtr5g076620, Medtr2g012570, Medtr5g067710, Medtr8g079482, Medtr4g061860, Medtr4g129020, Medtr4g064190, Medtr7g086390, Medtr0050s0240,
Medtr5g020900, Medtr2g023450, Medtr1g019360, Medtr2g028380, Medtr7g091360, Medtr8g432550, Medtr8g088800, Medtr8g062350, Medtr4g031500, Medtr3g117740, Medtr1294s0010, Medtr8g104130, Medtr4g057825, Medtr7g096930, Medtr4g011910, Medtr5g009710, Medtr0775s0020, Medtr7g070870, Medtr4g101090, Medtr7g098060, Medtr3g077320, Medtr4g114840, Medtr8g028505, Medtr3g449830, Medtr5g091960,
Medtr3g096990, Medtr7g090680, Medtr8g074630, Medtr8g091590, Medtr4g045817, Medtr4g029540, Medtr3g096675, Medtr5g026040, Medtr0086s0070, Medtr5g024810, Medtr1g052035, Medtr8g089695, Medtr5g082530, Medtr7g056623, Medtr5g064060, Medtr6g039180, Medtr7g114980, Medtr2g096140, Medtr3g098700, Medtr7g115350, Medtr5g093070, Medtr8g047230, Medtr0669s0020, Medtr4g096760, Medtr1g115440,
Medtr5g034080, Medtr3g434840, Medtr3g110018, Medtr6g018720, Medtr5g094260, Medtr8g098425, Medtr4g085580, Medtr4g092540, Medtr8g062660, Medtr3g060790, Medtr8g018780, Medtr6g060380, Medtr2g012360, Medtr5g096670, Medtr6g079360, Medtr5g078910, Medtr8g028870, Medtr7g026850, Medtr6g053660, Medtr8g030830, Medtr4g099480, Medtr5g021610, Medtr3g073200, Medtr4g021175, Medtr8g012595,
Medtr5g006795, Medtr3g092250, Medtr2g080130, Medtr4g052950, Medtr8g077290, Medtr1g028210, Medtr4g129510, Medtr3g015383, Medtr7g099210, Medtr3g083460, Medtr3g462880, Medtr5g043320, Medtr2g460730, Medtr4g063630, Medtr3g062590, Medtr8g020950, Medtr8g081630, Medtr3g117580, Medtr7g005220, Medtr7g084350, Medtr5g085980, Medtr1g031660, Medtr7g077660, Medtr3g083540, Medtr6g006245,
Medtr1g106915, Medtr8g057660, Medtr3g099410, Medtr7g405840, Medtr7g068540, Medtr1g007160, Medtr5g068250, Medtr0003s0470, Medtr2g461710, Medtr2g078070, Medtr4g461080, Medtr7g011695, Medtr1g071630, Medtr8g018410, Medtr4g118510, Medtr5g043650, Medtr0010s0310, Medtr6g011560, Medtr1g042810, Medtr5g066850, Medtr4g134630, Medtr8g015350, Medtr4g005180, Medtr3g104940, Medtr7g038780,
Medtr6g060740, Medtr4g036290, Medtr3g112050, Medtr8g043760, Medtr3g023280, Medtr5g034440, Medtr5g430420, Medtr1g089600, Medtr6g087070, Medtr0433s0050, Medtr6g016730, Medtr0092s0100, Medtr2g039940, Medtr3g110405, Medtr4g080100, Medtr4g086220, Medtr6g027970, Medtr2g022010, Medtr7g080880, Medtr1g109280, Medtr7g016460, Medtr5g011040, Medtr6g025330, Medtr6g005580, Medtr0205s0020,
Medtr8g062150, Medtr7g081590, Medtr8g470970, Medtr3g053550, Medtr1g054565, Medtr7g028260, Medtr8g079330, Medtr3g111970, Medtr8g032040, Medtr8g469610, Medtr3g048930, Medtr4g101020, Medtr3g015490, Medtr0070s0070, Medtr2g087980, Medtr2g097340, Medtr3g104190, Medtr2g092920, Medtr7g056780, Medtr7g022710, Medtr6g016680, Medtr0003s0620, Medtr1g089980, Medtr8g038390, Medtr1g021350,
Medtr3g022740, Medtr1g079880, Medtr3g085300, Medtr5g058530, Medtr4g115450, Medtr2g073110, Medtr5g055820, Medtr1g012490, Medtr3g103090, Medtr6g018520, Medtr1g055215, Medtr3g080400, Medtr8g106800, Medtr1g072740, Medtr3g071880, Medtr1g069665, Medtr5g067175, Medtr8g076640, Medtr5g018390, Medtr7g021000, Medtr3g116020, Medtr2g041280, Medtr7g045350, Medtr6g009110, Medtr6g011460,
Medtr3g079190, Medtr6g093240, Medtr1g100717, Medtr5g030280, Medtr5g084400, Medtr6g053280, Medtr4g074580, Medtr2g044570, Medtr8g024520, Medtr7g101760, Medtr7g100100, Medtr7g029620, Medtr3g080570, Medtr4g061190, Medtr5g078550, Medtr1g063150, Medtr0037s0160, Medtr1g115235, Medtr6g043210, Medtr4g088770, Medtr4g085550, Medtr8g087680, Medtr8g041150, Medtr3g064410, Medtr1g022245,
Medtr3g074290, Medtr7g070300, Medtr5g017910, Medtr1g098180, Medtr2g036960, Medtr8g023280, Medtr7g039120, Medtr7g498280, Medtr5g010000, Medtr2g060540, Medtr4g080083, Medtr1g069730, Medtr8g089060, Medtr5g068640, Medtr7g057260, Medtr4g109950, Medtr0062s0060, Medtr6g018315, Medtr1g053070, Medtr3g064350, Medtr5g008850, Medtr7g090860, Medtr7g066310, Medtr4g097130, Medtr1g022475,
Medtr4g043740, Medtr2g005950, Medtr6g008800, Medtr6g006250, Medtr3g014770, Medtr2g048680, Medtr8g089342, Medtr1g028700, Medtr4g125400, Medtr4g046043, Medtr5g064340, Medtr4g093590, Medtr5g087400, Medtr2g102760, Medtr1g013430, Medtr6g049230, Medtr3g071605, Medtr4g119830, Medtr1g116590, Medtr5g072730, Medtr3g009140, Medtr4g082560, Medtr8g104410, Medtr4g105630, Medtr5g072456,
Medtr4g132790, Medtr4g116340, Medtr7g032380, Medtr6g025650, Medtr5g026595, Medtr4g028360, Medtr7g071930, Medtr3g093490, Medtr6g008530, Medtr2g072910, Medtr1g015840, Medtr8g007000, Medtr4g054740, Medtr2g072020, Medtr4g037505, Medtr8g060830, Medtr3g037620, Medtr2g007800, Medtr1g043080, Medtr1g069695, Medtr8g078770, Medtr3g102000, Medtr4g062340, Medtr2g005100, Medtr6g017240,
Medtr2g437100, Medtr1g085300, Medtr3g028550, Medtr4g061120, Medtr4g077230, Medtr1g030330, Medtr3g063390, Medtr3g080800, Medtr1g094065, Medtr3g069885, Medtr6g011510, Medtr7g006617, Medtr2g014235, Medtr3g435210, Medtr8g442760, Medtr7g078705, Medtr3g091510, Medtr0324s0040, Medtr1g112940, Medtr1g061760, Medtr8g447270, Medtr6g024100, Medtr0099s0120, Medtr1g077400, Medtr2g037160,
Medtr7g011640, Medtr2g100630, Medtr3g055600, Medtr5g076140, Medtr0002s0870, Medtr7g085610, Medtr2g059575, Medtr4g077940, Medtr2g022960, Medtr8g107250, Medtr1g007930, Medtr2g060500, Medtr2g089895, Medtr8g060550, Medtr1g097160, Medtr7g029415, Medtr3g462670, Medtr1g105905, Medtr6g465910, Medtr1g019550, Medtr7g116930, Medtr4g088555, Medtr7g087540, Medtr3g009270, Medtr4g094572,
Medtr3g014695, Medtr3g070430, Medtr7g098020, Medtr1g090680, Medtr5g004990, Medtr8g044140, Medtr0015s0160, Medtr4g005190, Medtr6g038930, Medtr2g043030, Medtr2g022380, Medtr2g007750, Medtr2g078310, Medtr0048s0080, Medtr3g101540, Medtr8g073540, Medtr4g007700, Medtr7g011663, Medtr2g097220, Medtr4g080890, Medtr8g017200, Medtr5g464340, Medtr8g105260, Medtr5g056540, Medtr5g076440,
Medtr8g069585, Medtr3g011650, Medtr5g059050, Medtr1g106608, Medtr4g013100, Medtr2g096380, Medtr4g132540, Medtr4g133250, Medtr2g075820, Medtr6g057590, Medtr1g095420, Medtr1g019130, Medtr8g107360, Medtr4g122610, Medtr1g112240, Medtr7g090800, Medtr4g065050, Medtr4g078485, Medtr2g068890, Medtr4g055480, Medtr1g075840, Medtr4g092970, Medtr5g091680, Medtr6g022710, Medtr3g116990,
Medtr1g033220, Medtr6g087790, Medtr6g084250, Medtr7g014950, Medtr7g083370, Medtr4g033085, Medtr1g110350, Medtr1g023110, Medtr8g097380, Medtr5g084860, Medtr0777s0010, Medtr0934s0010, Medtr3g054330, Medtr1g029120, Medtr7g077260, Medtr3g096200, Medtr4g064813, Medtr4g065040, Medtr5g056735, Medtr2g010870, Medtr4g016500, Medtr7g025060, Medtr5g048080, Medtr1g063810, Medtr1g019730,
Medtr4g005730, Medtr5g096050, Medtr5g058700, Medtr2g072670, Medtr4g133920, Medtr1g054245, Medtr6g090515, Medtr7g114030, Medtr2g039697, Medtr5g091290, Medtr1g014790, Medtr3g073150, Medtr3g083150, Medtr5g090740, Medtr4g035650, Medtr7g109860, Medtr4g065020, Medtr8g022470, Medtr3g088425, Medtr5g075060, Medtr0004s0230, Medtr1g097420, Medtr4g034750, Medtr4g102510, Medtr6g027180,
Medtr2g023100, Medtr3g091720, Medtr0021s0240, Medtr2g028340, Medtr6g090270, Medtr3g069780, Medtr3g450160, Medtr7g112320, Medtr1g018685, Medtr8g464470, Medtr0356s0050, Medtr7g022435, Medtr1g078110, Medtr4g020050, Medtr4g089060, Medtr2g103560, Medtr2g016640, Medtr8g016170, Medtr1g035770, Medtr1g012600, Medtr5g070490, Medtr1g019410, Medtr1g094285, Medtr7g026650, Medtr4g076450,
Medtr0029s0130, Medtr1g085560, Medtr3g017580, Medtr7g034345, Medtr8g012805, Medtr2g097370, Medtr8g039870, Medtr4g120160, Medtr3g055610, Medtr8g027800, Medtr8g009590, Medtr8g031980, Medtr4g113860, Medtr2g059730, Medtr7g106380, Medtr8g075370, Medtr5g069430, Medtr1g013840, Medtr1g025550, Medtr6g005960, Medtr3g012360, Medtr1g106075, Medtr2g020335, Medtr5g058780, Medtr4g036275,
Medtr5g040170, Medtr1g032430, Medtr5g057780, Medtr3g073640, Medtr3g073700, Medtr5g095050, Medtr6g004450, Medtr2g034720, Medtr1g044500, Medtr6g084270, Medtr3g088845, Medtr3g102110, Medtr1g050508, Medtr4g129860, Medtr2g083410, Medtr8g024590, Medtr6g022200, Medtr6g092430, Medtr8g102760, Medtr7g062880, Medtr5g078860, Medtr2g019760, Medtr1g058030, Medtr7g083720, Medtr5g063580,
Medtr1g007800, Medtr6g011640, Medtr2g073190, Medtr4g067110, Medtr7g068810, Medtr2g089885, Medtr8g075655, Medtr3g069160, Medtr1g019125, Medtr4g084930, Medtr1g106080, Medtr6g076090, Medtr2g028900, Medtr0608s0030, Medtr7g107160, Medtr3g069180, Medtr8g026770, Medtr6g071340, Medtr5g088530, Medtr1g046740, Medtr1g106590, Medtr3g088600, Medtr2g093040, Medtr7g018760, Medtr2g086025,
Medtr2g010170, Medtr7g092620, Medtr0117s0080, Medtr0727s0010, Medtr3g436060, Medtr3g098650, Medtr1g095360, Medtr4g110010, Medtr4g005870, Medtr5g078270, Medtr4g081200, Medtr2g460590, Medtr3g079650, Medtr7g033725, Medtr4g065570, Medtr7g114060, Medtr3g101590, Medtr1g075660, Medtr4g073690, Medtr6g084240, Medtr0208s0030, Medtr5g099290, Medtr6g069010, Medtr5g005150, Medtr1g006650,
Medtr2g028210, Medtr1g100653, Medtr2g093750, Medtr7g074630, Medtr1g094830, Medtr8g015830, Medtr4g016720, Medtr4g116860, Medtr3g058220, Medtr3g079720, Medtr4g092320, Medtr3g048870, Medtr6g046500, Medtr7g022470, Medtr3g085000, Medtr8g465930, Medtr3g021295, Medtr2g093020, Medtr8g038805, Medtr5g095460, Medtr2g047110, Medtr1g107315, Medtr5g055210, Medtr4g075680, Medtr5g065900,
Medtr8g094180, Medtr7g086300, Medtr4g112840, Medtr6g084260, Medtr4g019290, Medtr2g083840, Medtr5g087410, Medtr5g087840, Medtr5g016890, Medtr6g033840, Medtr5g065510, Medtr4g086370, Medtr2g098450, Medtr4g134240, Medtr7g105830, Medtr7g107700, Medtr4g107760, Medtr8g465340, Medtr1g009150, Medtr8g075330, Medtr4g061823, Medtr1g107485, Medtr4g056620, Medtr6g033905, Medtr7g446160,
Medtr5g021300, Medtr3g093040, Medtr7g100900, Medtr4g471620, Medtr0072s0050, Medtr5g090700, Medtr7g095380, Medtr3g082400, Medtr7g024320, Medtr2g103520, Medtr3g072660, Medtr2g045000, Medtr1g036840, Medtr5g006460, Medtr3g105970, Medtr8g073130, Medtr5g054790, Medtr4g010270, Medtr8g038360, Medtr2g018630, Medtr5g088760, Medtr1g021360, Medtr8g041190, Medtr4g029050, Medtr5g083980,
Medtr7g033585, Medtr0038s0060, Medtr1g103160, Medtr2g014080, Medtr3g032405, Medtr3g112530, Medtr6g006220, Medtr8g092880, Medtr5g019390, Medtr5g069670, Medtr7g103260, Medtr2g094210, Medtr7g027185, Medtr2g091365, Medtr3g049920, Medtr2g042900, Medtr6g083950, Medtr8g088960, Medtr3g070320, Medtr8g031380, Medtr4g116190, Medtr4g075480, Medtr8g469870, Medtr5g078250, Medtr8g005070,
Medtr2g083380, Medtr1g072510, Medtr8g062140, Medtr6g018590, Medtr4g012350, Medtr6g087600, Medtr4g062415, Medtr7g113180, Medtr5g047230, Medtr3g065610, Medtr2g070600, Medtr8g036830, Medtr7g117620, Medtr4g060430, Medtr2g031240, Medtr8g007435, Medtr8g469670, Medtr3g081170, Medtr6g445300, Medtr8g095490, Medtr4g091060, Medtr4g051460, Medtr8g463750, Medtr4g127670, Medtr5g070610,
Medtr3g090480, Medtr5g092820, Medtr2g094093, Medtr8g027770, Medtr2g044900, Medtr1g025520, Medtr7g028790, Medtr2g032590, Medtr1g049380, Medtr6g051970, Medtr3g085960, Medtr1g115255, Medtr2g435340, Medtr7g077880, Medtr3g082070
